Menaquinone biosynthesis in Pseudoglutamicibacter albus UMB0715

Genome GCF_002871855.1 (Actinomycetota); 7 of 12 orthologous groups present.

- MenF, Isochorismate synthase (COG1169; EC 5.4.4.2): CJ193_RS06970 (WP_233430908.1, 500 aa)
- MenD, 2-succinyl-5-enolpyruvyl-6-hydroxy-3-cyclohexene-1-carboxylate synthase (COG1165; EC 2.2.1.9): CJ193_RS06965 (WP_101630399.1, 606 aa)
- MenH, 2-succinyl-6-hydroxy-2,4-cyclohexadiene-1-carboxylate synthase (COG0596; EC 4.2.99.20): CJ193_RS00770 (WP_101629339.1, 336 aa), CJ193_RS01370 (WP_101630081.1, 460 aa), CJ193_RS05700 (WP_101630539.1, 261 aa), CJ193_RS06200 (WP_101630855.1, 263 aa), CJ193_RS07885 (WP_101630554.1, 270 aa)
- MenE/FadK, O-succinylbenzoic acid-CoA ligase (COG0318; EC 6.2.1.26): CJ193_RS04165 (WP_101629824.1, 589 aa), CJ193_RS05815 (WP_101630919.1, 505 aa), CJ193_RS06810 (WP_101630450.1, 418 aa)
- MenB, 1,4-dihydroxy-2-naphthoyl-CoA synthase (COG0447; EC 4.1.3.36): CJ193_RS06815 (WP_101630374.1, 319 aa)
- FadM, 1,4-dihydroxy-2-naphthoyl-CoA hydrolase (COG0824; EC 3.1.2.28): CJ193_RS03160 (WP_101630171.1, 154 aa)
- MenA, 1,4-dihydroxy-2-naphthoate polyprenyltransferase (COG1575; EC 2.5.1.74): CJ193_RS06805 (WP_101630373.1, 297 aa)
Not found in this genome: MenC (COG1441), MqnA (COG1427), Add (COG1816), MtnN (COG0775), MqnD (COG2107)
